AGORA2 Prevotella melaninogenica D18: Pyrimidine catabolism
Organism: Prevotella melaninogenica D18
11 reactions and 14 genes.
Reactions are grouped by the subsystem they have in other AGORA2 strains.

1. dCMP deaminase irreversible (DCMPDAi)
   dCMP + H2O + H+ => dUMP + Ammonium  (cytoplasm)
   Genes: HMPREF0660_RS09320

2. 5-Nucleotidase (dUMP) (NTD1), EC 3.1.3.5, 3.1.3.89
   dUMP + H2O => Deoxyuridine + phosphate  (cytoplasm)
   Genes: HMPREF0660_RS07155 or HMPREF0660_RS07160 or HMPREF0660_RS09045 or HMPREF0660_RS08885

3. dCTP aminohydrolase (dUMP-forming) (DCTPAH)
   dCTP + 2 H2O => dUMP + Ammonium + Diphosphate  (cytoplasm)
   Genes: WP_004359090.1 or WP_004360888.1 or HMPREF0660_RS01855

4. NAD dependent dihydoorotic acid dehydrogenase (DHORDnad)
   (S)-dihydroorotate + NAD+ => H+ + NADH + Orotate  (cytoplasm)
   Genes: 575612.3.1136_10.peg or 575612.3.1137_11.peg

5. DUTP Diphosphatase (DUTPDP), EC 3.6.1.-, 3.6.1.23, 3.6.1.9
   dUTP + H2O => dUMP + H+ + Diphosphate  (cytoplasm)
   Genes: WP_004361429.1 or HMPREF0660_RS11515 or HMPREF0660_RS07650

6. 5-Nucleotidase (UMP) (NTD2), EC 3.1.3.5
   H2O + UMP => phosphate + Uridine  (cytoplasm)
   Genes: HMPREF0660_RS09045 or HMPREF0660_RS07155 or HMPREF0660_RS07160

7. 5-Nucleotidase (dCMP) (NTD3), EC 3.1.3.5, 3.1.3.89
   dCMP + H2O => Deoxycytidine + phosphate  (cytoplasm)
   Genes: HMPREF0660_RS07155 or HMPREF0660_RS07160 or HMPREF0660_RS09045

8. Deoxycytidine Deaminase (DCYTD), EC 3.5.4.5
   Deoxycytidine + H2O + H+ => Deoxyuridine + Ammonium  (cytoplasm)
   Genes: HMPREF0660_RS01855 or WP_004360888.1 or WP_004359090.1 or HMPREF0660_RS05905

9. 5-Nucleotidase (CMP) (NTD4), EC 3.1.3.5, 3.1.3.91
   CMP + H2O => Cytidine + phosphate  (cytoplasm)
   Genes: HMPREF0660_RS09045 or HMPREF0660_RS07155 or HMPREF0660_RS07160

10. Cytidine Deaminase (CYTD), EC 3.5.4.5
   Cytidine + H2O + H+ => Ammonium + Uridine  (cytoplasm)
   Genes: HMPREF0660_RS01855 or WP_004360888.1 or WP_004359090.1 or HMPREF0660_RS05905

11. 5-Nucleotidase (dTMP) (NTD5), EC 3.1.3.35, 3.1.3.5, 3.1.3.89
   dTMP + H2O => phosphate + Thymidine  (cytoplasm)
   Genes: HMPREF0660_RS09045 or HMPREF0660_RS07160 or HMPREF0660_RS07155